# Histidine metabolism - Mannheimia varigena USDA-ARS-USMARC-1312
KEGG pathway mvg00340
Organism: Mannheimia varigena USDA-ARS-USMARC-1312 (Prokaryotes > Bacteria > other Gammaproteobacteria > Mannheimia)
Derived from the reference map by orthology, which does not show that the pathway is active here.
Class: Metabolism > Amino acid metabolism

Histidine biosynthesis, PRPP => histidine (module M00026, complete in this genome)
Step 1: 5-Phospho-alpha-D-ribose 1-diphosphate <=> 1-(5-Phospho-D-ribosyl)-ATP. 1-(5-Phospho-D-ribosyl)-ATP + Diphosphate <=> ATP + 5-Phospho-alpha-D-ribose 1-diphosphate (R01071, EC 2.4.2.17). Catalysed by ATP phosphoribosyltransferase: X874_2600.
Step 2: 1-(5-Phospho-D-ribosyl)-ATP => Phosphoribosyl-AMP. 1-(5-Phospho-D-ribosyl)-ATP + H2O <=> Phosphoribosyl-AMP + Diphosphate (R04035, EC 3.6.1.31). Catalysed by phosphoribosyl-AMP cyclohydrolase / phosphoribosyl-ATP pyrophosphohydrolase: X874_2700.
Step 3: Phosphoribosyl-AMP => 5-(5-Phospho-D-ribosylaminoformimino)-1-(5-phosphoribosyl)-imidazole-4-carboxamide. Phosphoribosyl-AMP + H2O <=> 5-(5-Phospho-D-ribosylaminoformimino)-1-(5-phosphoribosyl)-imidazole-4-carboxamide (R04037, EC 3.5.4.19). Catalysed by phosphoribosyl-AMP cyclohydrolase / phosphoribosyl-ATP pyrophosphohydrolase: X874_2700.
Step 4: 5-(5-Phospho-D-ribosylaminoformimino)-1-(5-phosphoribosyl)-imidazole-4-carboxamide <=> N-(5'-Phospho-D-1'-ribulosylformimino)-5-amino-1-(5''-phospho-D-ribosyl)-4-imidazolecarboxamide (R04640, EC 5.3.1.16). Catalysed by phosphoribosylformimino-5-aminoimidazole carboxamide ribotide isomerase: X874_2670.
Step 5: N-(5'-Phospho-D-1'-ribulosylformimino)-5-amino-1-(5''-phospho-D-ribosyl)-4-imidazolecarboxamide => D-erythro-1-(Imidazol-4-yl)glycerol 3-phosphate. N-(5'-Phospho-D-1'-ribulosylformimino)-5-amino-1-(5''-phospho-D-ribosyl)-4-imidazolecarboxamide + L-Glutamine <=> D-erythro-1-(Imidazol-4-yl)glycerol 3-phosphate + 1-(5'-Phosphoribosyl)-5-amino-4-imidazolecarboxamide + L-Glutamate (R04558, EC 4.3.2.10). Catalysed by imidazole glycerol-phosphate synthase subunit HisF: X874_2680; imidazole glycerol-phosphate synthase subunit HisH: X874_2660.
Step 6: D-erythro-1-(Imidazol-4-yl)glycerol 3-phosphate => 3-(Imidazol-4-yl)-2-oxopropyl phosphate. D-erythro-1-(Imidazol-4-yl)glycerol 3-phosphate <=> 3-(Imidazol-4-yl)-2-oxopropyl phosphate + H2O (R03457, EC 4.2.1.19). Catalysed by imidazoleglycerol-phosphate dehydratase / histidinol-phosphatase: X874_2640.
Step 7: 3-(Imidazol-4-yl)-2-oxopropyl phosphate <=> L-Histidinol phosphate. L-Histidinol phosphate + 2-Oxoglutarate <=> 3-(Imidazol-4-yl)-2-oxopropyl phosphate + L-Glutamate (R03243, EC 2.6.1.9). Catalysed by histidinol-phosphate aminotransferase: X874_2620, X874_9070.
Step 8: L-Histidinol phosphate => L-Histidinol. L-Histidinol phosphate + H2O <=> L-Histidinol + Orthophosphate (R03013, EC 3.1.3.15). Catalysed by imidazoleglycerol-phosphate dehydratase / histidinol-phosphatase: X874_2640.
Step 9: L-Histidinol => L-Histidinal. L-Histidinol + NAD+ <=> L-Histidinal + NADH + H+ (R03012, EC 1.1.1.23). Catalysed by histidinol dehydrogenase: X874_2610.
Step 10: L-Histidinal => L-Histidine. L-Histidinal + H2O + NAD+ <=> L-Histidine + NADH + H+ (R01163, EC 1.1.1.23). Catalysed by histidinol dehydrogenase: X874_2610.

Further reactions
  Imidazole-4-acetaldehyde => Imidazole-4-acetate. Imidazole-4-acetaldehyde + NAD+ + H2O <=> Imidazole-4-acetate + NADH + H+ (R04065, EC 1.2.1.3). Catalysed by aldehyde dehydrogenase (NAD+): X874_16640.

Modules complete in this genome
  Histidine biosynthesis, PRPP => histidine (M00026)
